Organism: Halovulum dunhuangense. Proteins placed by automatic annotation (unreviewed entries).

Other members. Genes: acpP (HMH01_15775, A0A849L690)

Pathway: KDO(2)-lipid A biosynthesis (glycolipid biosynthesis) in Halovulum dunhuangense.
